Glycerol degradation via glycerol kinase pathway in Tenacibaculum soleae

Class: Polyol metabolism. Proteins placed by automatic annotation (unreviewed entries).

Sub-pathway: sn-glycerol 3-phosphate from glycerol
Step 1 of 1: glycerol kinase (EC 2.7.1.30). Genes: glpK (BA195_02490, A0A1B9Y1F9)
  glycerol + ATP = sn-glycerol 3-phosphate + ADP + H(+) [RHEA:21644]
